Phenylpropanoid biosynthesis in Epidermidibacterium keratini
Subsystem of 1891644.4 (emmamglass/ProbioticsAndWomensHealth), a genome-scale metabolic model of Epidermidibacterium keratini. It holds 4 reactions and 4 genes.
The model file names no subsystems; reactions are grouped by the subsystem or pathway that their identifiers have in BiGG, VMH, KEGG or MetaCyc, so a group may be only a fragment of its pathway.
Identifiers like noa:BKM31_32915 are KEGG genes, often of other species, which seem to stand in for this genome's matching genes.

1. Beta-D-Glucosyl-2-Coumarinate Glucohydrolase (rxn33569_c), EC 3.2.1.21
   beta-D-Glucosyl-2-coumarinate + H2O <=> beta-D-Glucose + 2-Coumarinate  (cytosol)
   Genes: noa:BKM31_32915 or now:GBF35_11770

2. phenylacrylic acid decarboxylase (rxn02118_c), EC 4.1.1.-
   4-Coumarate + H+ => 4-Vinylphenol + CO2  (cytosol)
   Genes: din:Selin_2041

3. rxn02415 (rxn02415_c), EC 4.1.1.-
   Caffeate + H+ => 3,4-Dihydroxystyrene + CO2  (cytosol)
   Genes: din:Selin_2041

4. S-Adenosyl-L-Methionine:Caffeoyl-Coa 3-O-Methyltransferase (rxn33703_c), EC 2.1.1.104
   5-Hydroxyferuloyl-CoA + S-Adenosyl-L-methionine <=> Sinapoyl-CoA + S-Adenosyl-homocysteine + H+  (cytosol)
   Genes: mhd:Marky_1547

Genes: noa:BKM31_32915, now:GBF35_11770, din:Selin_2041, mhd:Marky_1547